Campylobacter sputorum bv. paraureolyticus LMG 11764 LMG 17589
============================================================

Carbohydrate-active enzymes of this genome, by CAZy family (locus or protein name [GenBank protein]).
Taxonomy ID: 1032066
Lineage: cellular organisms; Bacteria; Pseudomonadati; Campylobacterota; Epsilonproteobacteria; Campylobacterales; Campylobacteraceae; Campylobacter; Campylobacter sputorum; Campylobacter sputorum biovar paraureolyticus
Glycoside Hydrolases (GH) in 4 proteins; GlycosylTransferases (GT) in 23 proteins; Carbohydrate Esterases (CE) in 1 proteins; Carbohydrate-Binding Modules (CBM) in 1 proteins

GH3
  CSPARA_0038 [ASM37654.1]
GH23
  CSPARA_0352 [ASM37956.1]
  CSPARA_0332 (SlT) [ASM37937.1]
GH23+CBM50+CBM50
  CSPARA_1530 (MltD) [ASM39072.1]
GT2
  CSPARA_1404 [ASM38947.1]
  CSPARA_0906 [ASM38477.1]
  CSPARA_0886 [ASM38458.1]
  CSPARA_1402 [ASM38945.1]
  CSPARA_1061 [ASM38622.1]
GT4
  CSPARA_0885 (Pglh1) [ASM38457.1]
  CSPARA_0897 [ASM38469.1]
  CSPARA_0884 (PglJ) [ASM38456.1]
  CSPARA_0887 (Pglh2) [ASM38459.1]
  CSPARA_0882 (PglA) [ASM38454.1]
  CSPARA_0900 [ASM38472.1]
  CSPARA_0902 [ASM38474.1]
GT19
  CSPARA_1452 (LpxB) [ASM38995.1]
GT25
  CSPARA_0888 [ASM38460.1]
GT28
  CSPARA_0869 (MurG) [ASM38441.1]
GT30
  CSPARA_1242 (KdtA) [ASM38796.1]
GT51
  CSPARA_1517 (PbpA) [ASM39059.1]
GT66
  CSPARA_0883 (PglB) [ASM38455.1]
GT119
  CSPARA_1084 (RodA) [ASM38645.1]
  CSPARA_0868 (FtsW) [ASM38440.1]
GT121
  CSPARA_0898 [ASM38470.1]
GT123
  CSPARA_1403 [ASM38946.1]
GTnc
  CSPARA_1600 (PseG) [ASM39133.1]
CE11
  CSPARA_0211 (LpxC) [ASM37821.1]